One subsystem of EMBL GEMs Streptomyces flavidovirens DSM 40150, a genome-scale metabolic model of Streptomyces flavidovirens DSM 40150: 38 reactions and 27 genes.
The model file names no subsystems; reactions are grouped by the subsystem or pathway that their identifiers have in BiGG, VMH, KEGG or MetaCyc, so a group may be only a fragment of its pathway.

reaction | equation | compartment | EC | gene rule | PMID
4 aminobutyrate reversible transport in via proton symport | 4-Aminobutanoate [extracellular space] + H+ [extracellular space] <-> 4-Aminobutanoate [cytosol] + H+ [cytosol] | several | - | WP_028813433.1 | -
Acetoacetate transport via proton symport | Acetoacetate [extracellular space] + H+ [extracellular space] <-> Acetoacetate [cytosol] + H+ [cytosol] | several | - | - | -
Acetaldehyde reversible transport | Acetaldehyde [extracellular space] <-> Acetaldehyde [cytosol] | several | - | none (spontaneous) | -
N-acetylneuraminate proton symport | N-Acetylneuraminate [extracellular space] + H+ [extracellular space] -> N-Acetylneuraminate [cytosol] + H+ [cytosol] | several | - | WP_028815516.1 | -
2 oxoglutarate reversible transport via symport | 2-Oxoglutarate [extracellular space] + H+ [extracellular space] <-> 2-Oxoglutarate [cytosol] + H+ [cytosol] | several | - | WP_028812703.1 | -
L alanine reversible transport via proton symport | L-Alanine [extracellular space] + H+ [extracellular space] <-> L-Alanine [cytosol] + H+ [cytosol] | several | - | WP_028813140.1 | -
Alanine-Sodium symporter | L-Alanine [extracellular space] + Sodium [extracellular space] -> L-Alanine [cytosol] + Sodium [cytosol] | several | - | WP_028814989.1 | -
L arganine reversible transport via proton symport | L-Arginine [extracellular space] + H+ [extracellular space] -> L-Arginine [cytosol] + H+ [cytosol] | several | - | WP_028813682.1 | -
ARGtiDF | L-Arginine [extracellular space] <-> L-Arginine [cytosol] | several | - | WP_028814052.1 | -
Benzoate transport (diffusion) | Benzoate [extracellular space] <-> Benzoate [cytosol] | several | - | none (spontaneous) | -
CO2 transporter via diffusion | CO2 [extracellular space] <-> CO2 [cytosol] | several | - | none (spontaneous) | -
Deoxyadenosine transport in via proton symport | Deoxyadenosine [extracellular space] + H+ [extracellular space] -> Deoxyadenosine [cytosol] + H+ [cytosol] | several | - | WP_028812126.1 | -
Deoxyribose transport via ABC system | ATP [cytosol] + H2O [cytosol] + Deoxyribose [extracellular space] -> ADP [cytosol] + H+ [cytosol] + Phosphate [cytosol] + Deoxyribose [cytosol] | several | - | WP_028815496.1 and WP_028815497.1 and WP_028815499.1 | -
Ethanolamine transport via diffusion  extracellular | Ethanolamine [extracellular space] <-> Ethanolamine [cytosol] | several | - | - | -
Glyceraldehyde facilitated diffusion | D-Glyceraldehyde [extracellular space] <-> D-Glyceraldehyde [cytosol] | several | - | WP_028815474.1 | -
Glycerol transport via channel | Glycerol [cytosol] <-> Glycerol [extracellular space] | several | - | WP_028815474.1 | -
Glycine reversible transport via proton symport | Glycine [extracellular space] + H+ [extracellular space] <-> Glycine [cytosol] + H+ [cytosol] | several | - | WP_028813140.1 | -
Guanosine transport in via proton symport | Guanosine [extracellular space] + H+ [extracellular space] -> Guanosine [cytosol] + H+ [cytosol] | several | - | WP_028812126.1 | -
Guanine reversible transport via proton symport | Guanine [extracellular space] + H+ [extracellular space] -> Guanine [cytosol] + H+ [cytosol] | several | - | WP_028812818.1 | -
H2O transport via diffusion | H2O [extracellular space] <-> H2O [cytosol] | several | - | none (spontaneous) | -
H2St | Hydrogen sulfide [extracellular space] <-> Hydrogen sulfide [cytosol] | several | - | none (spontaneous) | -
Hypoxanthine reversible transport via proton symport | H+ [extracellular space] + Hypoxanthine [extracellular space] -> H+ [cytosol] + Hypoxanthine [cytosol] | several | - | WP_028812818.1 | -
Potassium reversible transport  via proton symport | H+ [extracellular space] + Potassium [extracellular space] -> H+ [cytosol] + Potassium [cytosol] | several | - | WP_051338130.1 | -
L lactate reversible transport via proton symport | H+ [extracellular space] + L-Lactate [extracellular space] <-> H+ [cytosol] + L-Lactate [cytosol] | several | - | WP_028814009.1 | -
LYStiDF | L-Lysine [extracellular space] <-> L-Lysine [cytosol] | several | - | WP_028814052.1 | -
Sodium proton antiporter  HNA is 11 | Sodium [cytosol] + H+ [extracellular space] -> H+ [cytosol] + Sodium [extracellular space] | several | - | WP_028811720.1 or WP_028812512.1 or WP_028813438.1 or WP_037648718.1 | -
Ammonia reversible transport | Ammonium [extracellular space] <-> Ammonium [cytosol] | several | - | WP_028814567.1 (can also be spontaneous) | -
NMN permease | NMN [extracellular space] -> NMN [cytosol] | several | - | WP_028814039.1 | -
O2 transport  diffusion | O2 [extracellular space] <-> O2 [cytosol] | several | - | none (spontaneous) | -
Ornithine transport via diffusion | Ornithine [extracellular space] <-> Ornithine [cytosol] | several | - | WP_028814052.1 | -
Pantothenate reversible transport via proton symport | H+ [extracellular space] + (R)-Pantothenate [extracellular space] <-> H+ [cytosol] + (R)-Pantothenate [cytosol] | several | - | WP_028814261.1 | -
L proline reversible transport via proton symport | H+ [extracellular space] + L-Proline [extracellular space] <-> H+ [cytosol] + L-Proline [cytosol] | several | - | WP_028811548.1 or WP_028811658.1 or WP_028813140.1 | -
Pyruvate transport in via proton symport | H+ [extracellular space] + Pyruvate [extracellular space] <-> H+ [cytosol] + Pyruvate [cytosol] | several | - | WP_028814009.1 | -
Spermidine transport out via proton antiport | Spermidine [cytosol] + H+ [extracellular space] -> H+ [cytosol] + Spermidine [extracellular space] | several | - | WP_028810941.1 | -
Succinate transport via proton symport | H+ [extracellular space] + Succinate [extracellular space] <-> H+ [cytosol] + Succinate [cytosol] | several | - | WP_028813852.1 | -
Urea transport via facilitate diffusion | Urea [extracellular space] <-> Urea [cytosol] | several | - | WP_028815474.1 | -
Xanthine reversible transport | Xanthine [extracellular space] <-> Xanthine [cytosol] | several | - | WP_051338732.1 | -
Xanthosine transport in via proton symport | H+ [extracellular space] + Xanthosine [extracellular space] <-> H+ [cytosol] + Xanthosine [cytosol] | several | - | WP_028812126.1 | -

Subsystem: Transport, extracellular